Organism: Streptomyces spinoverrucosus. Proteins placed by automatic annotation (unreviewed entries).

Member: phenylacetate--CoA ligase (EC 6.2.1.30). Genes: SSP24_37620 (A0A4Y3VGT8)
  2-phenylacetate + ATP + CoA = phenylacetyl-CoA + AMP + diphosphate [RHEA:20956]

Pathway: phenylacetate degradation (aromatic compound metabolism) in Streptomyces spinoverrucosus.
